Putrescine degradation in Pluvianellus socialis

Class: Amine and polyamine degradation. Proteins placed by automatic annotation (unreviewed entries).

Sub-pathway: N-acetylputrescine from putrescine
Step 1 of 1: diamine N-acetyltransferase (EC 2.3.1.57). Genes: Sat1 (PLUSOC_R01833, A0A7L3CXP2)
  an alkane-alpha,omega-diamine + acetyl-CoA = an N-acetylalkane-alpha,omega-diamine + CoA + H(+) [RHEA:11116]
  spermine + acetyl-CoA = N(1)-acetylspermine + CoA + H(+) [RHEA:33099]
  spermidine + acetyl-CoA = N(1)-acetylspermidine + CoA + H(+) [RHEA:28150]
